Organism: Citrobacter arsenatis. Proteins placed by automatic annotation (unreviewed entries).

Member: 2-oxopent-4-enoate hydratase (EC 4.2.1.80). Genes: mhpD (E1B03_06455, A0A4P6WKA7)
  (S)-4-hydroxy-2-oxopentanoate = (2Z)-2-hydroxypenta-2,4-dienoate + H2O [RHEA:22580]
Member: 4-hydroxy-2-oxovalerate aldolase (EC 4.1.3.39). Genes: dmpG (E1B03_06465, A0A4P6WH79)
  (S)-4-hydroxy-2-oxopentanoate = acetaldehyde + pyruvate [RHEA:22624]
Member: acetaldehyde dehydrogenase (acetylating) (EC 1.2.1.10). Genes: mhpF (E1B03_06460, A0A4P6WJE4)
  acetaldehyde + NAD(+) + CoA = acetyl-CoA + NADH + H(+) [RHEA:23288]
Member: 3-carboxyethylcatechol 2,3-dioxygenase (EC 1.13.11.16). Genes: mhpB (E1B03_06445, A0A4P6WIX6)
  3-(2,3-dihydroxyphenyl)propanoate + O2 = (2Z,4E)-2-hydroxy-6-oxonona-2,4-dienedioate + H(+) [RHEA:23840]
  (2E)-3-(2,3-dihydroxyphenyl)prop-2-enoate + O2 = (2Z,4E,7E)-2-hydroxy-6-oxonona-2,4,7-trienedioate + H(+) [RHEA:25054]
Member: 3-phenylpropanoate dioxygenase (EC 1.14.12.19). Genes: hcaE (E1B03_19710, A0A4P6WRQ6)
  (E)-cinnamate + NADH + O2 + H(+) = (2E)-3-(cis-5,6-dihydroxycyclohexa-1,3-dien-1-yl)prop-2-enoate + NAD(+) [RHEA:25058]
  3-phenylpropanoate + NADH + O2 + H(+) = 3-(cis-5,6-dihydroxycyclohexa-1,3-dien-1-yl)propanoate + NAD(+) [RHEA:20357]
Member: 3-(3-hydroxy-phenyl)propanoic acid hydroxylase (EC 1.14.13.127). Genes: mhpA (E1B03_06440, A0A4P6WKH7)
  (2E)-3-(3-hydroxyphenyl)prop-2-enoate + NADH + O2 + H(+) = (2E)-3-(2,3-dihydroxyphenyl)prop-2-enoate + NAD(+) + H2O [RHEA:27846]
  3-(3-hydroxyphenyl)propanoate + NADH + O2 + H(+) = 3-(2,3-dihydroxyphenyl)propanoate + NAD(+) + H2O [RHEA:24785]
Member: 2-hydroxy-6-oxonona-2,4-dienedioate hydrolase (EC 3.7.1.14). Genes: mhpC (E1B03_06450, A0A4P6WHA8)
  (2Z,4E,7E)-2-hydroxy-6-oxonona-2,4,7-trienedioate + H2O = (2Z)-2-hydroxypenta-2,4-dienoate + fumarate + H(+) [RHEA:34191]
  (2Z,4E)-2-hydroxy-6-oxonona-2,4-dienedioate + H2O = (2Z)-2-hydroxypenta-2,4-dienoate + succinate + H(+) [RHEA:34187]

Pathway: 3-phenylpropanoate degradation (aromatic compound metabolism) in Citrobacter arsenatis.
